IMP biosynthesis via de novo pathway in Szabonella alba

Class: Purine metabolism. Proteins placed by automatic annotation (unreviewed entries).

Sub-pathway: IMP from 5-formamido-1-(5-phospho-D-ribosyl)imidazole-4-carboxamide
Step 1 of 1: IMP cyclohydrolase (EC 3.5.4.10); phosphoribosylaminoimidazolecarboxamide formyltransferase (EC 2.1.2.3). Genes: purH (JL811_06960, A0A8K0VD57)
  IMP + H2O = 5-formamido-1-(5-phospho-D-ribosyl)imidazole-4-carboxamide [RHEA:18445]
  (6R)-10-formyltetrahydrofolate + 5-amino-1-(5-phospho-beta-D-ribosyl)imidazole-4-carboxamide = 5-formamido-1-(5-phospho-D-ribosyl)imidazole-4-carboxamide + (6S)-5,6,7,8-tetrahydrofolate [RHEA:22192]

Sub-pathway: N(1)-(5-phospho-D-ribosyl)glycinamide from 5-phospho-alpha-D-ribose 1-diphosphate
Step 1 of 2: amidophosphoribosyltransferase (EC 2.4.2.14). Genes: purF (JL811_16335, A0A8K0VEJ8)
  5-phospho-beta-D-ribosylamine + L-glutamate + diphosphate = 5-phospho-alpha-D-ribose 1-diphosphate + L-glutamine + H2O [RHEA:14905]
Step 2 of 2: phosphoribosylamine--glycine ligase (EC 6.3.4.13). Genes: purD (JL811_12110, A0A8K0VBK9)
  5-phospho-beta-D-ribosylamine + glycine + ATP = N(1)-(5-phospho-beta-D-ribosyl)glycinamide + ADP + phosphate + H(+) [RHEA:17453]

Sub-pathway: N(2)-formyl-N(1)-(5-phospho-D-ribosyl)glycinamide from N(1)-(5-phospho-D-ribosyl)glycinamide (10-formyl THF route)
Step 1 of 1: phosphoribosylglycinamide formyltransferase 1 (EC 2.1.2.2). Genes: purN (JL811_16740, A0A8K0Y222)
  N(1)-(5-phospho-beta-D-ribosyl)glycinamide + (6R)-10-formyltetrahydrofolate = N(2)-formyl-N(1)-(5-phospho-beta-D-ribosyl)glycinamide + (6S)-5,6,7,8-tetrahydrofolate + H(+) [RHEA:15053]

Sub-pathway: 5-amino-1-(5-phospho-D-ribosyl)imidazole from N(2)-formyl-N(1)-(5-phospho-D-ribosyl)glycinamide
Step 1 of 2: phosphoribosylformylglycinamidine synthase (EC 6.3.5.3). Genes: purS (JL811_13320, A0A8K0VA87), purL (JL811_11345, A0A8K0VEY1)
  N(2)-formyl-N(1)-(5-phospho-beta-D-ribosyl)glycinamide + L-glutamine + ATP + H2O = 2-formamido-N(1)-(5-O-phospho-beta-D-ribosyl)acetamidine + L-glutamate + ADP + phosphate + H(+) [RHEA:17129]
Step 1 of 2: phosphoribosylformylglycinamidine synthase (EC 6.3.5.3); glutaminase (EC 3.5.1.2). Genes: purQ (JL811_10405, A0A8K0V8V6)
  N(2)-formyl-N(1)-(5-phospho-beta-D-ribosyl)glycinamide + L-glutamine + ATP + H2O = 2-formamido-N(1)-(5-O-phospho-beta-D-ribosyl)acetamidine + L-glutamate + ADP + phosphate + H(+) [RHEA:17129]
  L-glutamine + H2O = L-glutamate + NH4(+) [RHEA:15889]
Step 2 of 2: phosphoribosylformylglycinamidine cyclo-ligase (EC 6.3.3.1). Genes: purM (JL811_16745, A0A8K0Y2R5)
  2-formamido-N(1)-(5-O-phospho-beta-D-ribosyl)acetamidine + ATP = 5-amino-1-(5-phospho-beta-D-ribosyl)imidazole + ADP + phosphate + H(+) [RHEA:23032]

Sub-pathway: 5-amino-1-(5-phospho-D-ribosyl)imidazole-4-carboxylate from 5-amino-1-(5-phospho-D-ribosyl)imidazole (N5-CAIR route)
Step 1 of 2: 5-(carboxyamino)imidazole ribonucleotide synthase (EC 6.3.4.18). Genes: purK (JL811_04120, A0A8K0Y1T8)
  5-amino-1-(5-phospho-beta-D-ribosyl)imidazole + hydrogencarbonate + ATP = 5-carboxyamino-1-(5-phospho-D-ribosyl)imidazole + ADP + phosphate + 2 H(+) [RHEA:19317]
Step 2 of 2: 5-(carboxyamino)imidazole ribonucleotide mutase (EC 5.4.99.18). Genes: purE (JL811_04125, A0A8K0VAL8)
  5-carboxyamino-1-(5-phospho-D-ribosyl)imidazole + H(+) = 5-amino-1-(5-phospho-D-ribosyl)imidazole-4-carboxylate [RHEA:13193]

Sub-pathway: 5-amino-1-(5-phospho-D-ribosyl)imidazole-4-carboxamide from 5-amino-1-(5-phospho-D-ribosyl)imidazole-4-carboxylate
Step 1 of 2: phosphoribosylaminoimidazolesuccinocarboxamide synthase (EC 6.3.2.6). Genes: purC (JL811_13315, A0A8K0V9Z1), purC (JL811_01520, A0A8K0XYM1)
  5-amino-1-(5-phospho-D-ribosyl)imidazole-4-carboxylate + L-aspartate + ATP = (2S)-2-[5-amino-1-(5-phospho-beta-D-ribosyl)imidazole-4-carboxamido]succinate + ADP + phosphate + 2 H(+) [RHEA:22628]
Step 2 of 2: adenylosuccinate lyase (EC 4.3.2.2). Genes: JL811_10635 (A0A8K0V983)
  (2S)-2-[5-amino-1-(5-phospho-beta-D-ribosyl)imidazole-4-carboxamido]succinate = 5-amino-1-(5-phospho-beta-D-ribosyl)imidazole-4-carboxamide + fumarate [RHEA:23920]
  N(6)-(1,2-dicarboxyethyl)-AMP = fumarate + AMP [RHEA:16853]
